RNA processing > RNA surveillance > mRNA deadenylation-dependent decay > mRNA helicase (DHH1/DDX6)
Gossypium hirsutum, MapMan bin assignment (PLAZA 5.0)

Identifier: 16.4.2.6
Parent bin: RNA processing > RNA surveillance > mRNA deadenylation-dependent decay

Genes assigned to this bin (8):
- Gohir.D08G151600
- Gohir.A08G032700
- Gohir.A11G087100
- Gohir.D07G148600
- Gohir.A07G142800
- Gohir.D08G043600
- Gohir.D11G091500
- Gohir.A08G130200
